MapMan bin: RNA processing > RNA export > receptor-mediated nuclear transport
Species: Marchantia polymorpha
Database: MapMan bin assignment (MapMan store resource 538)
Identifier: 16.3.1
Parent bin: RNA processing > RNA export
Child terms with annotated genes: RNA processing > RNA export > receptor-mediated nuclear transport > nuclear transport receptor activities (2); RNA processing > RNA export > receptor-mediated nuclear transport > cargo adapter protein activities (2); RNA processing > RNA export > receptor-mediated nuclear transport > RNA Cap-Binding Complex (CBC) (2)

RNA processing > RNA export > receptor-mediated nuclear transport > nuclear transport receptor activities (2):
mapoly0015s0189, mapoly0019s0146

RNA processing > RNA export > receptor-mediated nuclear transport > cargo adapter protein activities (2):
mapoly0091s0021, mapoly0024s0037

RNA processing > RNA export > receptor-mediated nuclear transport > RNA Cap-Binding Complex (CBC) (2):
- mapoly0001s0392
- mapoly0005s0051
